Regulon: Aqcoe5G469700 targets
Species: Aquilegia coerulea
Database: PlantRegMap
Method: promoter scan with the factor's binding motif, no further support

Genes with the motif in their promoter (152):
Aqcoe3G369700, Aqcoe7G288900, Aqcoe2G347700, Aqcoe5G124700, Aqcoe6G160400, Aqcoe3G031700, Aqcoe4G156000, Aqcoe1G294400, Aqcoe1G233700, Aqcoe5G195800, Aqcoe5G344000, Aqcoe5G119300, Aqcoe1G109500, Aqcoe5G287700, Aqcoe2G285900, Aqcoe4G211800, Aqcoe3G135600, Aqcoe6G209100, Aqcoe3G009100, Aqcoe2G396700, Aqcoe6G042300, Aqcoe5G393000, Aqcoe3G006100, Aqcoe6G047000, Aqcoe4G041400,
Aqcoe6G104000, Aqcoe3G032400, Aqcoe5G431200, Aqcoe5G253700, Aqcoe1G030000, Aqcoe2G191100, Aqcoe5G396000, Aqcoe1G263900, Aqcoe5G473100, Aqcoe3G376100, Aqcoe5G219600, Aqcoe6G144300, Aqcoe1G264900, Aqcoe3G228900, Aqcoe1G042800, Aqcoe1G033800, Aqcoe1G059700, Aqcoe5G139800, Aqcoe5G090300, Aqcoe1G274000, Aqcoe2G237100, Aqcoe7G027600, Aqcoe3G040600, Aqcoe2G376200, Aqcoe3G360300,
Aqcoe6G122600, Aqcoe6G051200, Aqcoe1G149700, Aqcoe3G245300, Aqcoe7G043900, Aqcoe3G378800, Aqcoe1G420000, Aqcoe4G235500, Aqcoe5G009800, Aqcoe3G180900, Aqcoe5G241600, Aqcoe3G374000, Aqcoe6G134200, Aqcoe4G116000, Aqcoe5G172600, Aqcoe2G282400, Aqcoe5G038100, Aqcoe7G278500, Aqcoe1G463700, Aqcoe1G482800, Aqcoe1G463300, Aqcoe5G130400, Aqcoe5G154600, Aqcoe3G317400, Aqcoe2G342800,
Aqcoe1G453100, Aqcoe1G411800, Aqcoe1G436400, Aqcoe4G013600, Aqcoe1G138700, Aqcoe6G228000, Aqcoe1G143100, Aqcoe1G254500, Aqcoe7G098000, Aqcoe1G483700, Aqcoe7G375700, Aqcoe2G434300, Aqcoe5G119400, Aqcoe5G361400, Aqcoe6G326700, Aqcoe5G118000, Aqcoe1G131000, Aqcoe5G384600, Aqcoe7G260900, Aqcoe6G061400, Aqcoe1G019000, Aqcoe4G237100, Aqcoe7G111900, Aqcoe2G317500, Aqcoe7G360100,
Aqcoe7G142900, Aqcoe5G407800, Aqcoe2G240200, Aqcoe4G300800, Aqcoe6G050200, Aqcoe3G391100, Aqcoe5G038700, Aqcoe4G019100, Aqcoe3G139000, Aqcoe2G306600, Aqcoe4G067400, Aqcoe1G004700, Aqcoe4G166800, Aqcoe4G042300, Aqcoe1G419200, Aqcoe7G120400, Aqcoe1G044100, Aqcoe3G388500, Aqcoe7G078100, Aqcoe7G354800, Aqcoe4G083000, Aqcoe2G014300, Aqcoe7G232700, Aqcoe4G199500, Aqcoe5G139600,
Aqcoe7G107900, Aqcoe6G261100, Aqcoe2G213700, Aqcoe1G345200, Aqcoe0014s0006, Aqcoe1G419100, Aqcoe1G029900, Aqcoe4G062300, Aqcoe5G023400, Aqcoe2G027400, Aqcoe4G012500, Aqcoe2G325100, Aqcoe6G066800, Aqcoe1G327500, Aqcoe4G283400, Aqcoe6G208600, Aqcoe2G190200, Aqcoe7G174400, Aqcoe2G026800, Aqcoe5G145100, Aqcoe3G077200, Aqcoe7G174500, Aqcoe4G012400, Aqcoe0161s0001, Aqcoe1G184000,
Aqcoe1G339700, Aqcoe6G007800
